MapMan bin: Polyamine metabolism > spermidine biosynthesis
Species: Secale cereale
Database: MapMan bin assignment (PLAZA 5.0)
Identifier: 8.2
Parent bin: Polyamine metabolism
Child terms with annotated genes: Polyamine metabolism > spermidine biosynthesis > S-adenosyl methionine decarboxylase (6); Polyamine metabolism > spermidine biosynthesis > spermidine synthase (2); Polyamine metabolism > spermidine biosynthesis > spermine synthase (3); Polyamine metabolism > spermidine biosynthesis > thermospermine synthase (1)

Polyamine metabolism > spermidine biosynthesis > S-adenosyl methionine decarboxylase (6):
- GWHGASIY002612
- GWHGASIY009600
- GWHGASIY009608
- GWHGASIY026290
- GWHGASIY032115
- GWHGASIY042415

Polyamine metabolism > spermidine biosynthesis > spermidine synthase (2):
GWHGASIY039037, GWHGASIY008026

Polyamine metabolism > spermidine biosynthesis > spermine synthase (3):
- GWHGASIY025750
- GWHGASIY038146
- GWHGASIY039693

Polyamine metabolism > spermidine biosynthesis > thermospermine synthase (1):
- GWHGASIY021864
